A KEGG organism pathway
Organism: Thalassomonas actiniarum (Prokaryotes > Bacteria > other Gammaproteobacteria > Thalassomonas)
Derived from the reference map by orthology, which does not show that the pathway is active here.

Reaction sequence 1:
1. beta-D-Glucose 6-phosphate => D-Glucono-1,5-lactone 6-phosphate. beta-D-Glucose 6-phosphate + NADP+ <=> D-Glucono-1,5-lactone 6-phosphate + NADPH + H+ (R02736, EC 1.1.1.363, 1.1.1.49). Catalysed by glucose-6-phosphate 1-dehydrogenase: zwf (SG35_016115). Alternatively: beta-D-Glucose 6-phosphate + NAD+ <=> D-Glucono-1,5-lactone 6-phosphate + NADH + H+ (R10907, EC 1.1.1.363). Catalysed by glucose-6-phosphate 1-dehydrogenase: zwf.
2. D-Glucono-1,5-lactone 6-phosphate => 6-Phospho-D-gluconate. D-Glucono-1,5-lactone 6-phosphate + H2O <=> 6-Phospho-D-gluconate (R02035, EC 3.1.1.31). Catalysed by 6-phosphogluconolactonase: pgl (SG35_016110).
3. 6-Phospho-D-gluconate => D-Ribulose 5-phosphate. 6-Phospho-D-gluconate + NADP+ <=> D-Ribulose 5-phosphate + CO2 + NADPH + H+ (R01528, EC 1.1.1.44). Catalysed by 6-phosphogluconate dehydrogenase: gndA (SG35_016080). Alternatively: 6-Phospho-D-gluconate + NAD+ <=> D-Ribulose 5-phosphate + CO2 + NADH + H+ (R10221, EC 1.1.1.343). Catalysed by 6-phosphogluconate dehydrogenase: gndA.
4. D-Ribulose 5-phosphate <=> D-Xylulose 5-phosphate (R01529, EC 5.1.3.1). Catalysed by ribulose-phosphate 3-epimerase: rpe (SG35_003325).
5. From the product of step 3: D-Ribulose 5-phosphate <=> D-Ribose 5-phosphate. D-Ribose 5-phosphate <=> D-Ribulose 5-phosphate (R01056, EC 5.3.1.6). Catalysed by ribose 5-phosphate isomerase A: rpiA (SG35_007900).
6. D-Ribose 5-phosphate + D-Xylulose 5-phosphate <=> Sedoheptulose 7-phosphate + D-Glyceraldehyde 3-phosphate. Sedoheptulose 7-phosphate + D-Glyceraldehyde 3-phosphate <=> D-Ribose 5-phosphate + D-Xylulose 5-phosphate (R01641, EC 2.2.1.1). Catalysed by transketolase: tkt (SG35_007315).
7. Sedoheptulose 7-phosphate + D-Glyceraldehyde 3-phosphate <=> D-Erythrose 4-phosphate + D-Fructose 6-phosphate (R08575, EC 2.2.1.2). Catalysed by transaldolase: tal (SG35_004920).
8. D-Erythrose 4-phosphate + D-Xylulose 5-phosphate <=> D-Fructose 6-phosphate + D-Glyceraldehyde 3-phosphate. D-Fructose 6-phosphate + D-Glyceraldehyde 3-phosphate <=> D-Erythrose 4-phosphate + D-Xylulose 5-phosphate (R01067, EC 2.2.1.1). Catalysed by transketolase: tkt.
9. D-Fructose 6-phosphate <=> alpha-D-Glucose 6-phosphate. alpha-D-Glucose 6-phosphate <=> D-Fructose 6-phosphate (R13199, EC 5.3.1.9). Catalysed by glucose-6-phosphate isomerase: pgi (SG35_018970), pgi (SG35_023980), pgi (SG35_025575), pgi (SG35_026070), pgi (SG35_007925).
10. alpha-D-Glucose 6-phosphate <=> beta-D-Glucose 6-phosphate (R02739, EC 5.3.1.9). Catalysed by glucose-6-phosphate isomerase: pgi.

Reaction sequence 2:
1. beta-D-Glucose 6-phosphate => D-Glucono-1,5-lactone 6-phosphate. Reaction R02736 (zwf), as in step 1 of reaction sequence 1.
2. D-Glucono-1,5-lactone 6-phosphate => 6-Phospho-D-gluconate. Reaction R02035 (pgl), as in step 2 of reaction sequence 1.
3. 6-Phospho-D-gluconate => 2-Dehydro-3-deoxy-6-phospho-D-gluconate. 6-Phospho-D-gluconate <=> 2-Dehydro-3-deoxy-6-phospho-D-gluconate + H2O (R02036, EC 4.2.1.12). Catalysed by phosphogluconate dehydratase: SG35_016105.
4. 2-Dehydro-3-deoxy-6-phospho-D-gluconate <=> D-Glyceraldehyde 3-phosphate + Pyruvate (R05605, EC 4.1.2.14). Catalysed by 2-dehydro-3-deoxyphosphogluconate aldolase / (4S)-4-hydroxy-2-oxoglutarate aldolase: SG35_016095.

Reaction sequence 3 (genes listed for only part of it):
1. D-Ribulose 5-phosphate + Formaldehyde <=> D-arabino-Hex-3-ulose 6-phosphate. Reaction R05338. No gene is listed for this step.
2. D-arabino-Hex-3-ulose 6-phosphate <=> D-Fructose 6-phosphate. Reaction R05339. No gene is listed for this step.
3. D-Fructose 6-phosphate => D-Fructose 1,6-bisphosphate. ATP + D-Fructose 6-phosphate <=> ADP + D-Fructose 1,6-bisphosphate (R00756, EC 2.7.1.11). Catalysed by 6-phosphofructokinase 1: SG35_016135.
4. D-Fructose 1,6-bisphosphate <=> D-Glyceraldehyde 3-phosphate. D-Fructose 1,6-bisphosphate <=> Glycerone phosphate + D-Glyceraldehyde 3-phosphate (R01068, EC 4.1.2.13). Catalysed by fructose-bisphosphate aldolase, class I: SG35_007300; fructose-bisphosphate aldolase, class II: SG35_007295.

Further reactions:
* D-Ribose 5-phosphate <=> 5-Phospho-alpha-D-ribose 1-diphosphate. ATP + D-Ribose 5-phosphate <=> AMP + 5-Phospho-alpha-D-ribose 1-diphosphate (R01049, EC 2.7.6.1). Catalysed by ribose-phosphate pyrophosphokinase: SG35_020485, SG35_020790.
* D-Fructose 1,6-bisphosphate => D-Fructose 6-phosphate. D-Fructose 1,6-bisphosphate + H2O <=> D-Fructose 6-phosphate + Orthophosphate (R00762, EC 3.1.3.11). Catalysed by fructose-1,6-bisphosphatase I: SG35_024035.
* alpha-D-Glucose 6-phosphate <=> beta-D-Fructose 6-phosphate (R02740, EC 5.3.1.9). Catalysed by glucose-6-phosphate isomerase: pgi.
* D-Gluconic acid => 2-Keto-D-gluconic acid. D-Gluconic acid + FAD <=> 2-Keto-D-gluconic acid + FADH2 (R01741, EC 1.1.99.3). Catalysed by gluconate 2-dehydrogenase gamma chain: SG35_027390.
* D-Ribose <=> D-Ribose 5-phosphate. ATP + D-Ribose <=> ADP + D-Ribose 5-phosphate (R01051, EC 2.7.1.15). Catalysed by ribokinase: SG35_017015.
* alpha-D-Ribose 1-phosphate <=> D-Ribose 5-phosphate (R01057, EC 5.4.2.2, 5.4.2.7). Catalysed by phosphoglucomutase: SG35_010145; phosphopentomutase: SG35_012335.
* 2-Deoxy-D-ribose 1-phosphate <=> 2-Deoxy-D-ribose 5-phosphate (R02749, EC 5.4.2.7). Catalysed by phosphopentomutase: SG35_012335.
* 2-Deoxy-D-ribose 5-phosphate <=> D-Glyceraldehyde 3-phosphate. 2-Deoxy-D-ribose 5-phosphate <=> D-Glyceraldehyde 3-phosphate + Acetaldehyde (R01066, EC 4.1.2.4). Catalysed by deoxyribose-phosphate aldolase: deoC (SG35_012295).
* Deoxyribose <=> 2-Deoxy-D-ribose 5-phosphate. 2-Deoxy-D-ribose 5-phosphate + ADP <=> Deoxyribose + ATP (R02750, EC 2.7.1.15). Catalysed by ribokinase: SG35_017015.

This pathway is Pentose phosphate pathway - Thalassomonas actiniarum.
KEGG pathway tact00030
Class: Metabolism > Carbohydrate metabolism

The pentose phosphate pathway is a process of glucose turnover that produces NADPH as reducing equivalents and pentoses as essential parts of nucleotides. There are two different phases in the pathway. One is irreversible oxidative phase in which glucose-6P is converted to ribulose-5P by oxidative decarboxylation, and NADPH is generated. The other is reversible non-oxidative phase in which phosphorylated sugars are interconverted to generate xylulose-5P, ribulose-5P, and ribose-5P. Phosphoribosyl pyrophosphate (PRPP) formed from ribose-5P is an activated compound used in the biosynthesis of histidine and purine/pyrimidine nucleotides. This pathway map also shows the Entner-Doudoroff pathway where 6-P-gluconate is dehydrated and then cleaved into pyruvate and glyceraldehyde-3P.

Modules complete in this genome:
* Pentose phosphate pathway (Pentose phosphate cycle) (M00004)
* PRPP biosynthesis, ribose-5P => PRPP (M00005)
* Pentose phosphate pathway, oxidative phase, glucose-6P => ribulose-5P (M00006)
* Pentose phosphate pathway, non-oxidative phase, fructose-6P => ribose-5P (M00007)
* Entner-Doudoroff pathway, glucose-6P => glyceraldehyde-3P + pyruvate (M00008)
